N-acetylmuramate degradation in Gracilimonas mengyeensis

Class: Amino-sugar metabolism. Proteins placed by automatic annotation (unreviewed entries).

Member: N-acetylmuramic acid 6-phosphate etherase (EC 4.2.1.126). Genes: murQ (SAMN06265219_101363, A0A521ATK8)
  N-acetyl-D-muramate 6-phosphate + H2O = N-acetyl-D-glucosamine 6-phosphate + (R)-lactate [RHEA:26410]
